Organism: Gossypium hirsutum
Source: MapMan bin assignment (PLAZA 5.0)

Genes assigned to this bin (19):
Gohir.A02G054400, Gohir.A02G060900, Gohir.A03G099200, Gohir.A03G099300, Gohir.A05G215200, Gohir.A05G251100, Gohir.A06G028833, Gohir.A12G165900, Gohir.A13G072900, Gohir.A13G121800, Gohir.D02G059400, Gohir.D02G066400, Gohir.D02G124200, Gohir.D05G218500, Gohir.D05G252700, Gohir.D06G027500, Gohir.D12G169300, Gohir.D13G072900, Gohir.D13G125800

MapMan bin: Solute transport > carrier-mediated transport > MFS superfamily > sugar transporter (SUT/SUC)
Identifier: 24.2.2.4
Parent bin: Solute transport > carrier-mediated transport > MFS superfamily
